GMP biosynthesis via salvage pathway in Celeribacter ethanolicus

Class: Purine metabolism. Proteins placed by automatic annotation (unreviewed entries).

Sub-pathway: GMP from guanine
Step 1 of 1: hypoxanthine phosphoribosyltransferase (EC 2.4.2.8); xanthine phosphoribosyltransferase (EC 2.4.2.22). Genes: gpt (CEW89_01220, A0A291G821)
  GMP + diphosphate = guanine + 5-phospho-alpha-D-ribose 1-diphosphate [RHEA:25424]
  IMP + diphosphate = hypoxanthine + 5-phospho-alpha-D-ribose 1-diphosphate [RHEA:17973]
  XMP + diphosphate = xanthine + 5-phospho-alpha-D-ribose 1-diphosphate [RHEA:10800]
